Organism: Bifidobacterium avesanii. Proteins placed by automatic annotation (unreviewed entries).

Sub-pathway: L-tryptophan from chorismate
Step 1 of 5: anthranilate synthase (EC 4.1.3.27). Genes: trpE (GFD22_00490, A0A7K3TEY8)
  chorismate + L-glutamine = anthranilate + pyruvate + L-glutamate + H(+) [RHEA:21732]
Step 2 of 5: anthranilate phosphoribosyltransferase (EC 2.4.2.18). Genes: trpD (GFD22_09800, A0A7K3TKR7)
  N-(5-phospho-beta-D-ribosyl)anthranilate + diphosphate = 5-phospho-alpha-D-ribose 1-diphosphate + anthranilate [RHEA:11768]
Step 5 of 5: tryptophan synthase (EC 4.2.1.20). Genes: trpA (GFD22_00475, A0A7K3TGU1)
  (1S,2R)-1-C-(indol-3-yl)glycerol 3-phosphate + L-serine = D-glyceraldehyde 3-phosphate + L-tryptophan + H2O [RHEA:10532]
Step 5 of 5: tryptophan synthase (EC 4.2.1.20); indole-3-glycerol-phosphate synthase (EC 4.1.1.48). Genes: trpB (GFD22_00480, A0A7K3TFM1)
  (1S,2R)-1-C-(indol-3-yl)glycerol 3-phosphate + L-serine = D-glyceraldehyde 3-phosphate + L-tryptophan + H2O [RHEA:10532]
  1-(2-carboxyphenylamino)-1-deoxy-D-ribulose 5-phosphate + H(+) = (1S,2R)-1-C-(indol-3-yl)glycerol 3-phosphate + CO2 + H2O [RHEA:23476]

Pathway: L-tryptophan biosynthesis (amino-acid biosynthesis) in Bifidobacterium avesanii.
